LPS lipid A biosynthesis in Staphylococcus argenteus

Class: Bacterial outer membrane biogenesis. Proteins placed by automatic annotation (unreviewed entries).

Member: UDP-N-acetylglucosamine diphosphorylase (EC 2.7.7.23); glucosamine-1-phosphate N-acetyltransferase (EC 2.3.1.157). Genes: glmU (BN1326_40020, A0A7U7PXJ7)
  N-acetyl-alpha-D-glucosamine 1-phosphate + UTP + H(+) = UDP-N-acetyl-alpha-D-glucosamine + diphosphate [RHEA:13509]
  alpha-D-glucosamine 1-phosphate + acetyl-CoA = N-acetyl-alpha-D-glucosamine 1-phosphate + CoA + H(+) [RHEA:13725]
